Organism: Cribrihabitans marinus. Proteins placed by automatic annotation (unreviewed entries).

Member: apolipoprotein N-acyltransferase (EC 2.3.1.269). Genes: lnt (SAMN05444007_10282, A0A1H6SEP4)
  N-terminal S-1,2-diacyl-sn-glyceryl-L-cysteinyl-[lipoprotein] + a glycerophospholipid = N-acyl-S-1,2-diacyl-sn-glyceryl-L-cysteinyl-[lipoprotein] + a 2-acyl-sn-glycero-3-phospholipid + H(+) [RHEA:48228]

Pathway: lipoprotein biosynthesis (N-acyl transfer) (protein modification) in Cribrihabitans marinus.
